L-serine biosynthesis in Pseudofrankia inefficax

Class: Amino-acid biosynthesis. Proteins placed by automatic annotation (unreviewed entries).

Sub-pathway: L-serine from 3-phospho-D-glycerate
Step 1 of 3: phosphoglycerate dehydrogenase (EC 1.1.1.95); 2-oxoglutarate reductase (EC 1.1.1.399). Genes: FraEuI1c_1016 (E3IYV1), FraEuI1c_5629 (E3JDI0)
  (2R)-3-phosphoglycerate + NAD(+) = 3-phosphooxypyruvate + NADH + H(+) [RHEA:12641]
  (R)-2-hydroxyglutarate + NAD(+) = 2-oxoglutarate + NADH + H(+) [RHEA:49612]
Step 2 of 3: phosphoserine transaminase (EC 2.6.1.52). Genes: serC (FraEuI1c_7096, E3IYJ0)
  O-phospho-L-serine + 2-oxoglutarate = 3-phosphooxypyruvate + L-glutamate [RHEA:14329]
  4-(phosphooxy)-L-threonine + 2-oxoglutarate = (R)-3-hydroxy-2-oxo-4-phosphooxybutanoate + L-glutamate [RHEA:16573]
